Prephenate biosynthesis in Litorilituus lipolyticus

Class: Metabolic intermediate biosynthesis. Proteins placed by automatic annotation (unreviewed entries).

Sub-pathway: prephenate from chorismate
Step 1 of 1: chorismate mutase (EC 5.4.99.5); prephenate dehydratase (EC 4.2.1.51). Genes: pheA (EPA86_02685, A0A502L257)
  chorismate = prephenate [RHEA:13897]
  prephenate + H(+) = 3-phenylpyruvate + CO2 + H2O [RHEA:21648]

Not placed at a step:
Other members. Genes: EPA86_13425 (A0A502KZ97)
